Organism: Chryseobacterium aquifrigidense. Proteins placed by automatic annotation (unreviewed entries).

Sub-pathway: S-adenosyl-L-methionine from L-methionine
Step 1 of 1: methionine adenosyltransferase (EC 2.5.1.6). Genes: metK (FB551_4358, A0A543E4G5)
  L-methionine + ATP + H2O = S-adenosyl-L-methionine + phosphate + diphosphate [RHEA:21080]

Pathway: S-adenosyl-L-methionine biosynthesis (amino-acid biosynthesis) in Chryseobacterium aquifrigidense.
